Organism: Setaria viridis
Source: MapMan bin assignment (PLAZA 5.0)

Genes assigned to this bin (5):
LOC117833339, LOC117837441, LOC117840475, LOC117842075, LOC117864221

MapMan bin: RNA processing > ribonuclease activities > RNA-dependent RNase P complex > component RPP25/POP6 or RPP20/POP7
Identifier: 16.6.3.6
Parent bin: RNA processing > ribonuclease activities > RNA-dependent RNase P complex
